# Valine, leucine and isoleucine biosynthesis - Aeromonas veronii B565
KEGG pathway avr00290
Organism: Aeromonas veronii B565 (Prokaryotes > Bacteria > other Gammaproteobacteria > Aeromonas)
The steps and any description are KEGG's general ones. This genome's genes are matched to them by orthology.
Class: Metabolism > Amino acid metabolism

[Valine/isoleucine biosynthesis, pyruvate => valine / 2-oxobutanoate => isoleucine (module M00019, complete in this genome)]
1) Pyruvate => (S)-2-Acetolactate. (S)-2-Acetolactate + CO2 <=> 2 Pyruvate (R00226, EC 2.2.1.6). Catalysed by acetolactate synthase I/II/III large subunit: B565_3014, B565_3370, B565_3841; acetolactate synthase I/III small subunit: B565_3369; acetolactate synthase II small subunit: B565_3840.
2) (S)-2-Acetolactate <=> 3-Hydroxy-3-methyl-2-oxobutanoic acid (R05071, EC 1.1.1.86). Catalysed by ketol-acid reductoisomerase: B565_3924.
3) 3-Hydroxy-3-methyl-2-oxobutanoic acid <=> (R)-2,3-Dihydroxy-3-methylbutanoate. (R)-2,3-Dihydroxy-3-methylbutanoate + NADP+ <=> 3-Hydroxy-3-methyl-2-oxobutanoic acid + NADPH + H+ (R04440, EC 1.1.1.86). Catalysed by ketol-acid reductoisomerase: B565_3924.
Alternative to steps 2-3: (S)-2-Acetolactate => (R)-2,3-Dihydroxy-3-methylbutanoate. (R)-2,3-Dihydroxy-3-methylbutanoate + NADP+ <=> (S)-2-Acetolactate + NADPH + H+ (R04439, EC 1.1.1.86). Catalysed by ketol-acid reductoisomerase: B565_3924.
4) (R)-2,3-Dihydroxy-3-methylbutanoate => 3-Methyl-2-oxobutanoic acid. (R)-2,3-Dihydroxy-3-methylbutanoate <=> 3-Methyl-2-oxobutanoic acid + H2O (R04441, EC 4.2.1.9). Catalysed by dihydroxy-acid dehydratase: B565_3838.
5) 3-Methyl-2-oxobutanoic acid => L-Valine. L-Valine + 2-Oxoglutarate <=> 3-Methyl-2-oxobutanoic acid + L-Glutamate (R01214, EC 2.6.1.42). Catalysed by branched-chain amino acid aminotransferase: B565_3839.
6) New starting compound: 2-Oxobutanoate => (S)-2-Aceto-2-hydroxybutanoate. Pyruvate + 2-Oxobutanoate <=> (S)-2-Aceto-2-hydroxybutanoate + CO2 (R08648, EC 2.2.1.6). Catalysed by acetolactate synthase I/II/III large subunit: B565_3014, B565_3370, B565_3841; acetolactate synthase I/III small subunit: B565_3369; acetolactate synthase II small subunit: B565_3840.
7) (S)-2-Aceto-2-hydroxybutanoate <=> (R)-3-Hydroxy-3-methyl-2-oxopentanoate (R05069, EC 1.1.1.86). Catalysed by ketol-acid reductoisomerase: B565_3924.
8) (R)-3-Hydroxy-3-methyl-2-oxopentanoate <=> (R)-2,3-Dihydroxy-3-methylpentanoate. (R)-2,3-Dihydroxy-3-methylpentanoate + NADP+ <=> (R)-3-Hydroxy-3-methyl-2-oxopentanoate + NADPH + H+ (R05068, EC 1.1.1.86). Catalysed by ketol-acid reductoisomerase: B565_3924.
9) (R)-2,3-Dihydroxy-3-methylpentanoate => (S)-3-Methyl-2-oxopentanoic acid. (R)-2,3-Dihydroxy-3-methylpentanoate <=> (S)-3-Methyl-2-oxopentanoic acid + H2O (R05070, EC 4.2.1.9). Catalysed by dihydroxy-acid dehydratase: B565_3838.
10) (S)-3-Methyl-2-oxopentanoic acid => L-Isoleucine. L-Isoleucine + 2-Oxoglutarate <=> (S)-3-Methyl-2-oxopentanoic acid + L-Glutamate (R02199, EC 2.6.1.42). Catalysed by branched-chain amino acid aminotransferase: B565_3839.

[Leucine biosynthesis, 2-oxoisovalerate => 2-oxoisocaproate (module M00432, complete in this genome)]
1) 3-Methyl-2-oxobutanoic acid + Acetyl-CoA => alpha-Isopropylmalate. alpha-Isopropylmalate + CoA <=> Acetyl-CoA + 3-Methyl-2-oxobutanoic acid + H2O (R01213, EC 2.3.3.13). Catalysed by 2-isopropylmalate synthase: B565_3375.
2) alpha-Isopropylmalate <=> (2R,3S)-3-Isopropylmalate. alpha-Isopropylmalate <=> 2-Isopropylmaleate + H2O (R03968, EC 4.2.1.33). Catalysed by 3-isopropylmalate/(R)-2-methylmalate dehydratase large subunit: B565_3377; 3-isopropylmalate/(R)-2-methylmalate dehydratase small subunit: B565_3378. Then: (2R,3S)-3-Isopropylmalate <=> 2-Isopropylmaleate + H2O (R04001, EC 4.2.1.33). Catalysed by 3-isopropylmalate/(R)-2-methylmalate dehydratase large subunit: B565_3377; 3-isopropylmalate/(R)-2-methylmalate dehydratase small subunit: B565_3378.
3) (2R,3S)-3-Isopropylmalate => 4-Methyl-2-oxopentanoate. (2R,3S)-3-Isopropylmalate + NAD+ <=> (2S)-2-Isopropyl-3-oxosuccinate + NADH + H+ (R04426, EC 1.1.1.85). Catalysed by 3-isopropylmalate dehydrogenase: B565_3376. Then: 4-Methyl-2-oxopentanoate + CO2 <=> (2S)-2-Isopropyl-3-oxosuccinate (R01652). Non-enzymatic.

[Isoleucine biosynthesis, pyruvate => 2-oxobutanoate (module M00535, partly present)]
1) Pyruvate => (R)-2-Methylmalate. Reaction R07399. No gene is listed for this step.
2) (R)-2-Methylmalate => 2-Methylmaleate. (R)-2-Methylmalate <=> 2-Methylmaleate + H2O (R03896, EC 4.2.1.35). Catalysed by 3-isopropylmalate/(R)-2-methylmalate dehydratase large subunit: B565_3377; 3-isopropylmalate/(R)-2-methylmalate dehydratase small subunit: B565_3378.
3) 2-Methylmaleate => D-erythro-3-Methylmalate. 2-Methylmaleate + H2O <=> D-erythro-3-Methylmalate (R03898, EC 4.2.1.35). Catalysed by 3-isopropylmalate/(R)-2-methylmalate dehydratase large subunit: B565_3377; 3-isopropylmalate/(R)-2-methylmalate dehydratase small subunit: B565_3378.
4) D-erythro-3-Methylmalate => 2-Oxobutanoate. 2-Oxobutanoate + CO2 + NADH + H+ <=> D-erythro-3-Methylmalate + NAD+ (R00994, EC 1.1.1.85). Catalysed by 3-isopropylmalate dehydrogenase: B565_3376.

[Further reactions]
L-Threonine => 2-Oxobutanoate. L-Threonine <=> 2-Oxobutanoate + Ammonia (R00996, EC 4.3.1.19). Catalysed by threonine dehydratase: B565_1139, B565_3837.
3-Methyl-2-oxobutanoic acid <=> L-Valine. L-Valine + Pyruvate <=> 3-Methyl-2-oxobutanoic acid + L-Alanine (R01215, EC 2.6.1.66). Catalysed by valine--pyruvate aminotransferase: B565_0009; alanine-synthesizing transaminase: B565_1290.
L-Leucine <=> 4-Methyl-2-oxopentanoate. L-Leucine + 2-Oxoglutarate <=> 4-Methyl-2-oxopentanoate + L-Glutamate (R01090, EC 2.6.1.42). Catalysed by branched-chain amino acid aminotransferase: B565_3839.

[Compounds on the reference map, across all species]
Pyruvate; Acetyl-CoA; 2-Oxobutanoate; L-Leucine; 3-Methyl-2-oxobutanoic acid; L-Valine; L-Threonine; 4-Methyl-2-oxopentanoate; L-Isoleucine; (S)-3-Methyl-2-oxopentanoic acid; 2-Methylmaleate; alpha-Isopropylmalate; (R)-2-Methylmalate; 2-Isopropylmaleate; 3-Hydroxy-3-methyl-2-oxobutanoic acid; (2S)-2-Isopropyl-3-oxosuccinate; (R)-2,3-Dihydroxy-3-methylbutanoate; (2R,3S)-3-Isopropylmalate; (S)-2-Aceto-2-hydroxybutanoate; (R)-2,3-Dihydroxy-3-methylpentanoate; (S)-2-Acetolactate; D-erythro-3-Methylmalate; (R)-3-Hydroxy-3-methyl-2-oxopentanoate

[Modules complete in this genome]
Valine/isoleucine biosynthesis, pyruvate => valine / 2-oxobutanoate => isoleucine (M00019)
Isoleucine biosynthesis, threonine => 2-oxobutanoate => isoleucine (M00570)
Leucine biosynthesis, 2-oxoisovalerate => 2-oxoisocaproate (M00432)
